Pathway: FoxO signaling pathway - Crassostrea virginica (eastern oyster)
KEGG pathway cvn04068
Organism: Crassostrea virginica (eastern oyster) (Eukaryotes > Animals > other Protostomes > Mollusks)
Derived from the reference map by orthology, which does not show that the pathway is active here.
Class: Environmental Information Processing > Signal transduction

## Interactions and regulation (reference wiring, genes placed by orthology)
- Key: -> activation, -| inhibition, => induced expression, =| repressed expression, --- binding, -+- dissociation, ..> indirect effect, -/- lost interaction, ... state change.
- 111125223 [TGFBR1] -> 111112841 [SMAD3]/111112940 [SMAD3]
- ADP -> 111122164 [STK11]
- 111122164 [STK11] -> 111121839 [PRKAA]/111129300 [PRKAB]/111113264 [PRKAG]; 111100101 [FOXO3]/111100287 [FOXO3] (phosphorylation)
- 111121839 [PRKAA]/111129300 [PRKAB]/111113264 [PRKAG] -> 111100101 [FOXO3]/111100287 [FOXO3] (phosphorylation)
- AMP -> 111122164 [STK11]
- 111117024 [SMAD4] -> 111112841 [SMAD3]/111112940 [SMAD3]
- 111121739 [JNK]/111121740 [JNK] -> 111100101 [FOXO3]/111100287 [FOXO3] (phosphorylation)
- 111135167 [NLK]/111135231 [NLK] -| 111100101 [FOXO3]/111100287 [FOXO3] (phosphorylation)
- 111101100 [INS]/111102913 [INS] -> 111130138 [INSR]
- 111130409 [HOMER]/111130918 [HOMER] -> 111132137 [PIK3CA_B_D] group (111132137 [PIK3CA_B_D], 111132138 [PIK3CA_B_D], 111135557 [PIK3CA_B_D], 111118072 [PIK3R1_2_3]) (indirect effect)
- 111132137 [PIK3CA_B_D] group -> Phosphatidylinositol-3,4,5-trisphosphate
- Phosphatidylinositol-3,4,5-trisphosphate -> 111119108 [PDPK1]
- 111119108 [PDPK1] -> 111120947 [IKBKA]/111121090 [IKBKA]; 111130266 [AKT]; 111119844 [SGK3]/111119845 [SGK3] (phosphorylation)
- 111119844 [SGK3]/111119845 [SGK3] -| 111100101 [FOXO3]/111100287 [FOXO3] (phosphorylation)
- 111130266 [AKT] -> 111120947 [IKBKA]/111121090 [IKBKA] (phosphorylation)
- 111130266 [AKT] -| 111100101 [FOXO3]/111100287 [FOXO3] (phosphorylation)
- 111120947 [IKBKA]/111121090 [IKBKA] -| 111100101 [FOXO3]/111100287 [FOXO3] (phosphorylation)
- 111120947 [IKBKA]/111121090 [IKBKA] -| 111119254 [PTEN]
- 111119254 [PTEN] -| Phosphatidylinositol-3,4,5-trisphosphate (dephosphorylation)
- 111107163 [P38]/111108651 [P38] -> 111100101 [FOXO3]/111100287 [FOXO3] (phosphorylation)
- 111121435 [CDK2] -| 111100101 [FOXO3]/111100287 [FOXO3] (phosphorylation)
- 111113171 [PRMT1] -> 111100101 [FOXO3]/111100287 [FOXO3] (methylation)
- 111118834 [USP7] -| 111100101 [FOXO3]/111100287 [FOXO3]
- 111100101 [FOXO3]/111100287 [FOXO3] => 111106887 [CCNB2] group (111106887 [CCNB2], 111131322 [CCNB2], 111131500 [CCNB2], 111099741 [CCNB3], 111105936 [CCNB3], 111137693 [CCNB3]); 111103611 [CCND2]; 111103474 [PLK1]/111119907 [PLK2]/111126185 [PLK4]; 111118431 [GADD45] group (111118431 [GADD45], 111118444 [GADD45], 111118479 [GADD45], 111118682 [GADD45], 111121109 [GADD45]); 111099523 [TNFSF10]/111133004 [TNFSF10]/111133752 [TNFSF10]; 111134642 [BNIP3]; 111120809 [ATG12]; 111134873 [GABARAP]/111135459 [GABARAP]; 111134248 [katE]/111134249 [katE]; 111102390 [SOD2]; 111135770 [ATM]; 111134713 [pckA]/111135400 [pckA]; 111101224 [G6PC]/111102836 [G6PC]; 111120717 [KLF2]; 111106483 [FBXO25_32]/111121632 [FBXO25_32]/111121675 [FBXO25_32]
- 111127498 [EGFR] -> 111119905 [GRB2]
- 111119905 [GRB2] -> 111128906 [SOS]
- 111128906 [SOS] -> 111136265 [KRAS]
- 111136265 [KRAS] -> 111108145 [BRAF]/111108199 [BRAF]
- 111108145 [BRAF]/111108199 [BRAF] -> 111128693 [MAP2K1]/111128744 [MAP2K1] (phosphorylation)
- 111128693 [MAP2K1]/111128744 [MAP2K1] -> 111135362 [ERK] (phosphorylation)
- 111135362 [ERK] -| 111100101 [FOXO3]/111100287 [FOXO3] (phosphorylation)

## Genes
- 111125223: TGF-beta receptor type-1-like [K04674; EC 2.7.11.30]
- 111117024: mothers against decapentaplegic homolog 4-like isoform X1 [K04501]
- 111112841: mothers against decapentaplegic homolog 3-like isoform X1 [K23605]
- 111112940: mothers against decapentaplegic homolog 3-like isoform X1 [K23605]
- 111122164: serine/threonine-protein kinase STK11-like [K07298; EC 2.7.11.1]
- 111121839: 5'-AMP-activated protein kinase catalytic subunit alpha-2-like isoform X1 [K07198; EC 2.7.11.31]
- 111129300: 5'-AMP-activated protein kinase subunit beta-1-like isoform X1 [K07199]
- 111113264: LOW QUALITY PROTEIN: 5'-AMP-activated protein kinase subunit gamma-2-like [K07200]
- 111135167: serine/threonine-protein kinase NLK-like isoform X1 [K04468; EC 2.7.11.24]
- 111135231: serine/threonine-protein kinase NLK-like isoform X1 [K04468; EC 2.7.11.24]
- 111120632: S-phase kinase-associated protein 2-like [K03875]
- 111121135: S-phase kinase-associated protein 2-like [K03875]
- 111104196: E3 ubiquitin-protein ligase Mdm2-like isoform X1 [K06643; EC 2.3.2.27]
- 111105462: E3 ubiquitin-protein ligase Mdm2-like isoform X1 [K06643; EC 2.3.2.27]
- 111123211: LOW QUALITY PROTEIN: CREB-binding protein-like [K04498; EC 2.3.1.48]
- 111119924: NAD-dependent protein deacetylase sirtuin-1-like [K11411; EC 2.3.1.286]
- 111121723: NAD-dependent protein deacetylase sirtuin-1-like [K11411; EC 2.3.1.286]
- 111118834: ubiquitin carboxyl-terminal hydrolase 7-like isoform X1 [K11838; EC 3.4.19.12]
- 111121739: stress-activated protein kinase JNK-like isoform X1 [K04440; EC 2.7.11.24]
- 111121740: stress-activated protein kinase JNK-like isoform X1 [K04440; EC 2.7.11.24]
- 111101100: con-Ins Im2-like [K04526]
- 111102913: probable insulin-like peptide 3 [K04526]
- 111130138: LOW QUALITY PROTEIN: insulin-like peptide receptor [K04527; EC 2.7.10.1]
- 111132137: phosphatidylinositol 4,5-bisphosphate 3-kinase catalytic subunit delta isoform-like isoform X1 [K00922; EC 2.7.1.153]
- 111132138: phosphatidylinositol 4,5-bisphosphate 3-kinase catalytic subunit delta isoform-like [K00922; EC 2.7.1.153]
- 111135557: phosphatidylinositol 4,5-bisphosphate 3-kinase catalytic subunit alpha isoform-like [K00922; EC 2.7.1.153]
- 111118072: LOW QUALITY PROTEIN: phosphatidylinositol 3-kinase regulatory subunit alpha-like [K02649]
- 111119108: 3-phosphoinositide-dependent protein kinase 1-like [K06276; EC 2.7.11.1]
- 111120947: LOW QUALITY PROTEIN: inhibitor of nuclear factor kappa-B kinase subunit alpha-like [K04467; EC 2.7.11.10]
- 111121090: LOW QUALITY PROTEIN: inhibitor of nuclear factor kappa-B kinase subunit alpha-like [K04467; EC 2.7.11.10]
- 111119254: LOW QUALITY PROTEIN: phosphatidylinositol 3,4,5-trisphosphate 3-phosphatase and dual-specificity protein phosphatase PTEN-like [K01110; EC 3.1.3.16, 3.1.3.48, 3.1.3.67]
- 111130266: RAC-gamma serine/threonine-protein kinase-like isoform X1 [K04456; EC 2.7.11.1]
- 111119844: LOW QUALITY PROTEIN: serine/threonine-protein kinase Sgk1-like [K13304; EC 2.7.11.1]
- 111119845: serine/threonine-protein kinase Sgk1-like isoform X1 [K13304; EC 2.7.11.1]
- 111100101: forkhead box protein O-like [K09408]
- 111100287: forkhead box protein O-like [K09408]
- 111130409: homer protein homolog 2-like isoform X1 [K15010]
- 111130918: homer protein homolog 2-like isoform X1 [K15010]
- 111127498: epidermal growth factor receptor-like isoform X1 [K04361; EC 2.7.10.1]
- 111119905: LOW QUALITY PROTEIN: protein enhancer of sevenless 2B-like [K04364]
- 111128906: LOW QUALITY PROTEIN: son of sevenless homolog 2-like [K03099]
- 111136265: GTPase HRas isoform X1 [K07827]
- 111108145: serine/threonine-protein kinase B-raf-like isoform X1 [K04365; EC 2.7.11.1]
- 111108199: serine/threonine-protein kinase B-raf-like isoform X1 [K04365; EC 2.7.11.1]
- 111128693: dual specificity mitogen-activated protein kinase kinase 1-like isoform X1 [K04368; EC 2.7.12.2]
- 111128744: dual specificity mitogen-activated protein kinase kinase 1-like isoform X1 [K04368; EC 2.7.12.2]
- 111135362: mitogen-activated protein kinase 1-like [K04371; EC 2.7.11.24]
- 111107163: mitogen-activated protein kinase 14A-like isoform X1 [K04441; EC 2.7.11.24]
- 111108651: LOW QUALITY PROTEIN: mitogen-activated protein kinase 14A-like [K04441; EC 2.7.11.24]
- 111121435: cyclin-dependent kinase 2-like [K02206; EC 2.7.11.22]
- 111113171: protein arginine N-methyltransferase 1-like [K11434; EC 2.1.1.319]
- 111131351: forkhead box protein G1-like [K09385]
- 111106887: G2/mitotic-specific cyclin S13-7-like [K21770]
- 111131322: G2/mitotic-specific cyclin-B-like isoform X1 [K21770]
- 111131500: G2/mitotic-specific cyclin-B-like isoform X1 [K21770]
- 111099741: G2/mitotic-specific cyclin-B3-like [K21771]
- 111105936: G2/mitotic-specific cyclin-B-like [K21771]
- 111137693: G2/mitotic-specific cyclin-B-like isoform X1 [K21771]
- 111103611: G1/S-specific cyclin-D2-like [K10151]
- 111103474: serine/threonine-protein kinase PLK1-like [K06631; EC 2.7.11.21]
- 111119907: serine/threonine-protein kinase PLK1-like [K08861; EC 2.7.11.21]
- 111126185: serine/threonine-protein kinase PLK4-like isoform X1 [K08863; EC 2.7.11.21]
- 111118431: growth arrest and DNA damage-inducible protein GADD45 alpha-like [K04402]
- 111118444: growth arrest and DNA damage-inducible protein GADD45 beta-like [K04402]
- 111118479: growth arrest and DNA damage-inducible protein GADD45 alpha-like [K04402]
- 111118682: 40S ribosomal protein S12-like [K04402]
- 111121109: growth arrest and DNA damage-inducible protein GADD45 alpha-like isoform X1 [K04402]
- 111099523: CD40 ligand-like [K04721]
- 111133004: tumor necrosis factor ligand superfamily member 10-like [K04721]
- 111133752: uncharacterized protein LOC111133752 isoform X1 [K04721]
- 111134642: BCL2/adenovirus E1B 19 kDa protein-interacting protein 3-like [K15464]
- 111120809: ubiquitin-like protein ATG12 isoform X1 [K08336]
- 111134873: gamma-aminobutyric acid receptor-associated protein-like 2 [K08341]
- 111135459: gamma-aminobutyric acid receptor-associated protein [K08341]
- 111134248: LOW QUALITY PROTEIN: catalase-like [K03781; EC 1.11.1.6]
- 111134249: LOW QUALITY PROTEIN: catalase-like [K03781; EC 1.11.1.6]
- 111102390: superoxide dismutase [Mn], mitochondrial-like [K04564; EC 1.15.1.1]
- 111135770: serine-protein kinase ATM-like [K04728; EC 2.7.11.1]
- 111134713: LOW QUALITY PROTEIN: phosphoenolpyruvate carboxykinase, cytosolic [GTP]-like [K01596; EC 4.1.1.32]
- 111135400: LOW QUALITY PROTEIN: phosphoenolpyruvate carboxykinase [GTP]-like [K01596; EC 4.1.1.32]
- 111101224: glucose-6-phosphatase 2-like [K01084; EC 3.1.3.9]
- 111102836: glucose-6-phosphatase 2-like isoform X1 [K01084; EC 3.1.3.9]
- 111120717: Krueppel-like factor 3 [K17845]
- 111106483: F-box only protein 32-like isoform X1 [K10305]
- 111121632: F-box only protein 32-like [K10305]
- 111121675: F-box only protein 32-like [K10305]
